Pathway: Cell cycle - Caulobacter - Brevundimonas vesicularis
KEGG pathway bvc04112
Organism: Brevundimonas vesicularis (Prokaryotes > Bacteria > Alphaproteobacteria > Brevundimonas)
Projected from a reference pathway through KEGG orthologs, so not all of it need apply to this organism.
Class: Cellular Processes > Cell growth and death

[Interactions and regulation (reference wiring, genes placed by orthology)]
CEP68_04370 [pleC] activates CEP68_14270 [pleD] by phosphorylation.
CEP68_04370 [pleC] inhibits CEP68_14265 [divK] by dephosphorylation.
CEP68_04370 [pleC] binds CEP68_11865 [divJ].
CEP68_14265 [divK] inhibits CEP68_10520 [cckA].
CEP68_10520 [cckA] activates CEP68_10535 [chpT] by phosphorylation.
CEP68_10535 [chpT] activates CEP68_11895 [ctrA] by phosphorylation.
CEP68_10535 [chpT] inhibits CEP68_05150 [cpdR] by phosphorylation.
CEP68_11895 [ctrA] induces expression of CEP68_14265 [divK], CEP68_03440 [ftsQ], CEP68_03425 [ftsZ], ftsA, CEP68_03570 [ftsW], murG, CEP68_03465 [ccrM], CEP68_05880 [flp]/CEP68_08315 [flp] and CEP68_14270 [pleD].
CEP68_11865 [divJ] activates CEP68_14265 [divK] and CEP68_14270 [pleD] by phosphorylation.
CEP68_10660 [dnaA] induces expression of CEP68_01450 [dnaB]/CEP68_06185 [dnaB].
CEP68_00495 [lon] inhibits CEP68_03465 [ccrM].
The complex of clpP/CEP68_02505 [clpP]/CEP68_06230 [clpP] + CEP68_15840 [clpX] inhibits CEP68_11895 [ctrA].
The complex of clpP/CEP68_02505 [clpP]/CEP68_06230 [clpP] + CEP68_15840 [clpX] inhibits CEP68_05150 [cpdR].

[Genes]
CEP68_00495: endopeptidase La [K01338; EC 3.4.21.53]
CEP68_02505: Clp protease ClpP [K01358; EC 3.4.21.92]
CEP68_06230: peptidase S14 [K01358; EC 3.4.21.92]
clpP (CEP68_15825): ATP-dependent Clp protease proteolytic subunit [K01358; EC 3.4.21.92]
CEP68_10660: chromosomal replication initiator protein DnaA [K02313]
CEP68_01450: replicative DNA helicase [K02314; EC 5.6.2.3]
CEP68_06185: hypothetical protein [K02314; EC 5.6.2.3]
CEP68_14270: PleD family two-component system response regulator [K02488; EC 2.7.7.65]
murG (CEP68_03565): undecaprenyldiphospho-muramoylpentapeptide beta-N-acetylglucosaminyltransferase [K02563; EC 2.4.1.227]
CEP68_05880: Flp family type IVb pilin [K02651]
CEP68_08315: Flp family type IVb pilin [K02651]
CEP68_03425: cell division protein FtsZ [K03531]
CEP68_15840: ATP-dependent Clp protease ATP-binding subunit ClpX [K03544]
CEP68_03570: cell division protein FtsW [K03588; EC 2.4.99.28]
CEP68_03440: cell division protein FtsQ [K03589]
ftsA (CEP68_03435): cell division protein FtsA [K03590]
CEP68_04370: PAS domain S-box protein [K07716; EC 2.7.13.3]
CEP68_11865: sensor histidine kinase [K11357; EC 2.7.13.3]
CEP68_14265: response regulator [K11443]
CEP68_00270: PDZ domain-containing protein [K11749; EC 3.4.24.-]
CEP68_03465: site-specific DNA-methyltransferase [K13581; EC 2.1.1.72]
CEP68_11895: DNA-binding response regulator [K13584]
CEP68_10520: hybrid sensor histidine kinase/response regulator [K13587; EC 2.7.13.3]
CEP68_10535: histidine phosphotransferase [K13588]
CEP68_05150: response regulator [K13589]
CEP68_16065: GGDEF domain-containing protein [K13591]
